Phosphatidylserine biosynthesis in Pandion haliaetus

Class: Phospholipid metabolism. Proteins placed by automatic annotation (unreviewed entries).

Member: L-serine-phosphatidylethanolamine phosphatidyltransferase (EC 2.7.8.29). Genes: Ptdss1_1 (PANHAL_R13930, A0A7L2WXD5)
  a 1,2-diacyl-sn-glycero-3-phosphoethanolamine + L-serine = a 1,2-diacyl-sn-glycero-3-phospho-L-serine + ethanolamine [RHEA:27606]
  1-hexadecanoyl-2-(4Z,7Z,10Z,13Z,16Z,19Z-docosahexaenoyl)-sn-glycero-3-phosphoethanolamine + L-serine = 1-hexadecanoyl-2-(4Z,7Z,10Z,13Z,16Z,19Z-docosahexaenoyl)-sn-glycero-3-phosphoserine + ethanolamine [RHEA:41488]
  1-(1Z-octadecenyl)-2-(5Z,8Z,11Z,14Z- eicosatetraenoyl)-sn-glycero-3-phosphoethanolamine + L-serine = 1-(1Z-octadecenyl)-2-(5Z,8Z,11Z,14Z-eicosatetraenoyl)-sn-glycero-3-phospho-L-serine + ethanolamine [RHEA:41604]
  1-(1Z-octadecenyl)-2-(9Z-octadecenoyl)-sn-glycero-3-phosphoethanolamine + L-serine = 1-(1Z-octadecenyl)-2-(9Z-octadecenoyl)-sn-glycero-3-phospho-L-serine + ethanolamine [RHEA:41600]
  1-octadecanoyl-2-(4Z,7Z,10Z,13Z,16Z,19Z-docosahexaenoyl)-sn-glycero-3-phosphoethanolamine + L-serine = 1-octadecanoyl-2-(4Z,7Z,10Z,13Z,16Z,19Z-docosahexaenoyl)-sn-glycero-3-phosphoserine + ethanolamine [RHEA:41492]
  1-octadecanoyl-2-(9Z-octadecenoyl)-sn-glycero-3-phosphoethanolamine + L-serine = 1-octadecanoyl-2-(9Z-octadecenoyl)-sn-glycero-3-phospho-L-serine + ethanolamine [RHEA:40795]
  1-(1Z-octadecenyl)-2-(4Z,7Z,10Z,13Z,16Z,19Z-docosahexaenoyl)-sn-glycero-3-phosphoethanolamine + L-serine = 1-(1Z-octadecenyl)-2-(4Z,7Z,10Z,13Z,16Z,19Z-docosahexaenoyl)-sn-glycero-3-phospho-L-serine + ethanolamine [RHEA:41496]
  1-octadecanoyl-2-(5Z,8Z,11Z,14Z)-eicosatetraenoyl-sn-glycero-3-phosphoethanolamine + L-serine = 1-octadecanoyl-2-(5Z,8Z,11Z,14Z)-eicosatetraenoyl-sn-glycero-3-phosphoserine + ethanolamine [RHEA:41500]
  1-hexadecanoyl-2-(9Z-octadecenoyl)-sn-glycero-3-phosphoethanolamine + L-serine = 1-hexadecanoyl-2-(9Z-octadecenoyl)-sn-glycero-3-phospho-L-serine + ethanolamine [RHEA:41484]
Member: L-serine-phosphatidylethanolamine phosphatidyltransferase (EC 2.7.8.29). Genes: Ptdss1_0 (PANHAL_R13871, A0A7L2WFA8)
  a 1,2-diacyl-sn-glycero-3-phosphoethanolamine + L-serine = a 1,2-diacyl-sn-glycero-3-phospho-L-serine + ethanolamine [RHEA:27606]
  a 1,2-diacyl-sn-glycero-3-phosphocholine + L-serine = a 1,2-diacyl-sn-glycero-3-phospho-L-serine + choline [RHEA:45088]
